Protein lipoylation via endogenous pathway in Runella aurantiaca

Class: Protein modification. Proteins placed by automatic annotation (unreviewed entries).

Sub-pathway: protein N(6)-(lipoyl)lysine from octanoyl-[acyl-carrier-protein]
Step 1 of 2: lipoyl(octanoyl) transferase (EC 2.3.1.181). Genes: lipB (DVG78_02450, A0A369IFW3)
  octanoyl-[ACP] + L-lysyl-[protein] = N(6)-octanoyl-L-lysyl-[protein] + holo-[ACP] + H(+) [RHEA:17665]
Step 2 of 2: lipoyl synthase (EC 2.8.1.8). Genes: lipA (DVG78_11390, A0A369IAV3)
  [[Fe-S] cluster scaffold protein carrying a second [4Fe-4S](2+) cluster] + N(6)-octanoyl-L-lysyl-[protein] + 2 oxidized [2Fe-2S]-[ferredoxin] + 2 S-adenosyl-L-methionine + 4 H(+) = [[Fe-S] cluster scaffold protein] + N(6)-[(R)-dihydrolipoyl]-L-lysyl-[protein] + 4 Fe(3+) + 2 hydrogen sulfide + 2 5'-deoxyadenosine + 2 L-methionine + 2 reduced [2Fe-2S]-[ferredoxin] [RHEA:16585]
